Proteus mirabilis PmSC1111
==========================

Carbohydrate-active enzymes of this genome, by CAZy family (locus or protein name [GenBank protein]).
Taxonomy ID: 584
Lineage: cellular organisms; Bacteria; Pseudomonadati; Pseudomonadota; Gammaproteobacteria; Enterobacterales; Morganellaceae; Proteus
Glycoside Hydrolases (GH) in 21 proteins; GlycosylTransferases (GT) in 37 proteins; Polysaccharide Lyases (PL) in 2 proteins; Carbohydrate Esterases (CE) in 3 proteins; Auxiliary Activitys (AA) in 1 proteins; Carbohydrate-Binding Modules (CBM) in 3 proteins

GH3
  EHQ78_07940 [AZH05631.1]
GH4
  EHQ78_16695 [AZH07212.1]
GH8
  EHQ78_15865 [AZH07060.1]
GH23
  EHQ78_10705 (MltC) [AZH06132.1]
  EHQ78_02865 (MltF) [AZH04698.1]
  EHQ78_12365 [AZH06445.1]
  EHQ78_07335 [AZH05512.1]
GH23+CBM50+CBM50
  EHQ78_11190 [AZH06219.1]
GH24
  EHQ78_09800 [AZH05977.1]
  EHQ78_07730 [AZH05590.1]
GH32
  EHQ78_01025 [AZH04359.1]
GH33
  EHQ78_16765 [AZH07226.1]
GH65
  EHQ78_10845 [AZH06155.1]
GH73
  EHQ78_04155 (FlgJ) [AZH04928.1]
  EHQ78_18155 [AZH07479.1]
GH102
  EHQ78_00445 [AZH04252.1]
GH103
  EHQ78_06710 [AZH05406.1]
GH105
  EHQ78_01690 [AZH04484.1]
GH154
  EHQ78_01625 [AZH04471.1]
GHnc
  EHQ78_19330 [AZH07680.1]
  EHQ78_07980 (MltG) [AZH05639.1]
GT2
  EHQ78_14950 [AZH06905.1]
  EHQ78_01855 [AZH04516.1]
  EHQ78_14915 [AZH06898.1]
  EHQ78_14740 [AZH06864.1]
  EHQ78_15080 [AZH06929.1]
  EHQ78_18500 [AZH07543.1]
  EHQ78_15895 (BcsA) [AZH07065.1]
  EHQ78_14945 [AZH06904.1]
  EHQ78_07250 [AZH05496.1]
GT4
  EHQ78_15070 [AZH06927.1]
  EHQ78_14935 [AZH06902.1]
  EHQ78_14885 [AZH06892.1]
  EHQ78_15115 [AZH06935.1]
  EHQ78_15100 [AZH06932.1]
  EHQ78_14890 [AZH06893.1]
  EHQ78_15105 [AZH06933.1]
  EHQ78_15065 [AZH06926.1]
GT9
  EHQ78_15045 (RfaC) [AZH06922.1]
  EHQ78_15050 [AZH06923.1]
  EHQ78_15060 (RfaQ) [AZH06925.1]
  EHQ78_15040 (RfaF) [AZH06921.1]
GT19
  EHQ78_00610 [AZH04283.1]
GT26
  EHQ78_14170 [AZH06772.1]
GT28
  EHQ78_01990 (MurG) [AZH04543.1]
GT30
  EHQ78_15075 [AZH06928.1]
GT51
  EHQ78_12530 [AZH06477.1]
  EHQ78_02995 [AZH04722.1]
  EHQ78_11270 [AZH06235.1]
  EHQ78_16255 [AZH07131.1]
GT56
  EHQ78_14180 [AZH06774.1]
GT83
  EHQ78_07235 [AZH05493.1]
  EHQ78_10910 [AZH06167.1]
GT119
  EHQ78_10155 (RodA) [AZH06035.1]
  EHQ78_01985 (FtsW) [AZH04542.1]
GT120
  EHQ78_14175 [AZH06773.1]
GT121
  EHQ78_15095 (RfaL) [AZH06931.1]
GTnc
  EHQ78_15110 [AZH06934.1]
PL8
  EHQ78_01710 [AZH04488.1]
  EHQ78_01705 [AZH04487.1]
CE9
  EHQ78_09980 [AZH06008.1]
  EHQ78_01675 (NagA) [AZH04481.1]
CE11
  EHQ78_02020 [AZH07735.1]
AA10
  EHQ78_18180 [AZH07484.1]
CBM50
  EHQ78_06800 (MepM) [AZH05423.1]
  EHQ78_00810 (NlpD) [AZH04318.1]